Folate polyglutamylation I

Organism: Galdieria sulphuraria
Source: Plant Reactome R-GSU-1119617; GO: tetrahydrofolylpolyglutamate biosynthetic process (GO:0046901)

Inferred computationally, by protein orthology, from the curated rice pathway; names of forms and residue numbers follow that pathway's proteins.

Parent pathway: Cofactor biosyntheses

Steps:

Step 1. Glycine hydroxymethyltransferase II
5,10-methylene-THF + Gly + H2O => L-Ser + THF
Location: cytosol
Where:
  5,10-methylene-THF = (6R)-5,10-methylenetetrahydrofolic acid
  Gly = glycine zwitterion
  L-Ser = L-serine zwitterion
  THF = (6S)-5,6,7,8-tetrahydrofolate(2-)
Follows, from another pathway: dihydrofolate reductase (in Tetrahydrofolate biosynthesis I)